Phenylalanine, tyrosine and tryptophan biosynthesis in Polaromonas sp. JS666
Subsystem of KBase model GCF_000013865.1, a genome-scale metabolic model of Polaromonas sp. JS666. It holds 19 reactions and 21 genes.
The model file names no subsystems; reactions are grouped by the subsystem or pathway that their identifiers have in BiGG, VMH, KEGG or MetaCyc, so a group may be only a fragment of its pathway.

1. ATP:shikimate 3-phosphotransferase, EC 2.7.1.71
   ATP + Shikimate <=> ADP + H+ + 3-phosphoshikimate  (cytosol)
   Genes: BPRO_RS03855
   KEGG R02412

2. Phosphoenolpyruvate:3-phosphoshikimate 5-O-(1-carboxyvinyl)-transferase, EC 2.5.1.19
   Phosphoenolpyruvate + 3-phosphoshikimate <=> Phosphate + 5-O--1-Carboxyvinyl-3-phosphoshikimate  (cytosol)
   Genes: BPRO_RS08910
   KEGG R03460

3. 5-O-(1-Carboxyvinyl)-3-phosphoshikimate phosphate-lyase (chorismate-forming), EC 4.2.3.5
   5-O--1-Carboxyvinyl-3-phosphoshikimate => Phosphate + Chorismate  (cytosol)
   Genes: BPRO_RS09170
   KEGG R01714

4. Chorismate pyruvate-lyase (amino-accepting), EC 4.1.3.27
   L-Glutamine + Chorismate => Pyruvate + L-Glutamate + H+ + Anthranilate  (cytosol)
   Genes: BPRO_RS22305 and BPRO_RS22295
   KEGG R00986

5. N-(5-Phospho-D-ribosyl)anthranilate:pyrophosphate phosphoribosyl-transferase, EC 2.4.2.18
   Anthranilate + PRPP => PPi + H+ + N-5-phosphoribosyl-anthranilate  (cytosol)
   Genes: BPRO_RS22280
   KEGG R01073

6. N-(5-Phospho-beta-D-ribosyl)anthranilate ketol-isomerase, EC 5.3.1.24
   N-5-phosphoribosyl-anthranilate <=> 1-(2-carboxyphenylamino)-1-deoxyribulose 5-phosphate  (cytosol)
   Genes: BPRO_RS18040
   KEGG R03509

7. 1-(2-Carboxyphenylamino)-1-deoxy-D-ribulose-5-phosphate carboxy-lyase(cyclizing), EC 4.1.1.48
   H+ + 1-(2-carboxyphenylamino)-1-deoxyribulose 5-phosphate => H2O + CO2 + Indoleglycerol phosphate  (cytosol)
   Genes: BPRO_RS22275
   KEGG R03508

8. (1S,2R)-1-C-(indol-3-yl)glycerol 3-phosphate D-glyceraldehyde-3-phosphate-lyase, EC 4.1.2.8, 4.2.1.20
   Indoleglycerol phosphate <=> Glyceraldehyde3-phosphate + indol  (cytosol)
   Genes: BPRO_RS18050 and BPRO_RS18045
   KEGG R02340

9. L-serine hydro-lyase (adding indole; L-tryptophan-forming), EC 4.2.1.122, 4.2.1.20
   L-Serine + indol => H2O + L-Tryptophan  (cytosol)
   Genes: BPRO_RS18050 and BPRO_RS18045
   KEGG R00674

10. chorismate pyruvate-lyase (amino-accepting; anthranilate-forming), EC 4.1.3.27
   NH3 + Chorismate => H2O + Pyruvate + H+ + Anthranilate  (cytosol)
   Genes: BPRO_RS22305 and BPRO_RS22295
   KEGG R00985

11. Chorismate pyruvatemutase, EC 5.4.99.5
   Chorismate => Prephenate  (cytosol)
   KEGG R01715

12. Prephenate:NAD+ oxidoreductase(decarboxylating), EC 1.3.1.12
   NAD + Prephenate => NADH + CO2 + p-hydroxyphenylpyruvate  (cytosol)
   Genes: BPRO_RS08915
   KEGG R01728

13. Prephenate:NADP+ oxidoreductase(decarboxylating), EC 1.3.1.13
   NADP + Prephenate => NADPH + CO2 + p-hydroxyphenylpyruvate  (cytosol)
   Genes: BPRO_RS08915
   KEGG R01730

14. prephenate hydro-lyase (decarboxylating; phenylpyruvate-forming), EC 4.2.1.51, 4.2.1.91
   H+ + Prephenate => H2O + CO2 + Phenylpyruvate  (cytosol)
   Genes: BPRO_RS08920 or BPRO_RS21045
   KEGG R01373

15. L-arogenate:2-oxoglutarate aminotransferase, EC 2.6.1.57, 2.6.1.78
   Oxaloacetate + Pretyrosine <=> L-Aspartate + Prephenate  (cytosol)
   Genes: BPRO_RS10820
   KEGG R01731

16. Shikimate:NADP+ 3-oxidoreductase, EC 1.1.1.25, 1.1.1.282
   NADP + Shikimate <=> NADPH + H+ + 3-Dehydroshikimate  (cytosol)
   Genes: BPRO_RS22525 and BPRO_RS05370 and BPRO_RS22485
   KEGG R02413

17. Phosphoenolpyruvate:D-erythrose-4-phosphate C-(1-carboxyvinyl)transferase (phosphate hydrolysing, 2-carboxy-2-oxoethyl-forming), EC 2.5.1.54, 4.1.2.15
   H2O + Phosphoenolpyruvate + D-Erythrose4-phosphate => Phosphate + DAHP  (cytosol)
   Genes: BPRO_RS10240 and BPRO_RS05405
   KEGG R01826

18. 2-Dehydro-3-deoxy-D-arabino-heptonate 7-phosphate phosphate-lyase (cyclyzing), EC 4.2.3.4
   DAHP => Phosphate + 5-Dehydroquinate  (cytosol)
   Genes: BPRO_RS03860
   KEGG R03083

19. 3-Dehydroquinate hydro-lyase, EC 4.2.1.10
   5-Dehydroquinate => H2O + 3-Dehydroshikimate  (cytosol)
   Genes: BPRO_RS22495
   KEGG R03084

Genes: BPRO_RS18050, BPRO_RS18045, BPRO_RS03855, BPRO_RS08915, BPRO_RS03860, BPRO_RS22305, BPRO_RS22295, BPRO_RS22525, BPRO_RS05370, BPRO_RS22485, BPRO_RS08920, BPRO_RS21045, BPRO_RS09170, BPRO_RS10820, BPRO_RS18040, BPRO_RS22280, BPRO_RS08910, BPRO_RS22495, BPRO_RS10240, BPRO_RS05405, BPRO_RS22275